Organism: Pullulanibacillus KACC 23026, genome GCF_029094525.1 (Bacilli); 3 of 10 orthologous groups of one pathway present.

- AcoB, Pyruvate/2-oxoglutarate/acetoin dehydrogenase complex, dehydrogenase (E1) component, beta subunit (COG0022; EC 1.2.4.1): PU629_RS08235 (WP_275283795.1, 327 aa), PU629_RS11235 (WP_275280160.1, 342 aa), PU629_RS16625 (WP_275281164.1, 325 aa)
- AceF, Pyruvate/2-oxoglutarate dehydrogenase complex, dihydrolipoamide acyltransferase (E2) component (COG0508; EC 2.3.1.12): PU629_RS07010 (WP_275283572.1, 417 aa), PU629_RS08240 (WP_275283796.1, 435 aa), PU629_RS11240 (WP_275280161.1, 410 aa), PU629_RS16620 (WP_275281163.1, 423 aa)
- AcoA, TPP-dependent pyruvate or acetoin dehydrogenase subunit alpha (COG1071; EC 1.2.4.1): PU629_RS08230 (WP_275283794.1, 332 aa), PU629_RS11230 (WP_275280159.1, 330 aa), PU629_RS16630 (WP_275281165.1, 361 aa)
Not found in this genome: PorA (COG0674), PorB (COG1013), PorG (COG1014), PorD (COG1144), PflD (COG1882), AceE (COG2609), PDC1 (COG3961)

Pathway or system: Pyruvate oxidation.
